Organism: Homo sapiens
Evidence: text mining, prediction, high-throughput screens or automatic expansion of pathway diagrams; not curated as such by hand

Text-mined or predicted regulation:
TNF (Tumor necrosis factor) acts on [this gene product] [REACH, Sparser; PMID 25301843, 30586719]
CDK1 (Cyclin-dependent kinase 1) acts on [this gene product] [RLIMS-P; PMID 27713878]
SQSTM1 (Sequestosome-1) acts on [this gene product] [REACH, Sparser; PMID 28039525]
Signalling regulators without a cited paper, each acts on [this gene product]: DUSP3, DUSP4, DUSP7 [Reactome]
HIF1A (Hypoxia-inducible factor 1-alpha) regulates transcription of [this gene product] [HTRIdb, PAZAR, DoRothEA confidence D; PMID 19828020]
KLF2 (Krueppel-like factor 2) induces transcription of [this gene product] [ExTRI; PMID 20628425]
KLF4 (Krueppel-like factor 4) induces transcription of [this gene product] [GEREDB; PMID 20551324]
NR4A2 (Nuclear receptor subfamily 4 group A member 2) induces transcription of [this gene product] [ExTRI; PMID 17020917]
Transcription factors without a cited paper, each regulates transcription of [this gene product]: E2F4 [ARACNe-GTEx, PAZAR, DoRothEA confidence D]; ETS1, FOXP1 [PAZAR, DoRothEA confidence D]; MYC [RegNetwork, TRED, DoRothEA confidence D]; SP2 [ReMap, DoRothEA confidence D]
Phosphorylation at Thr219 by DUSP6 [Reactome]; DUSP7 [Reactome]; DUSP4 [Reactome]; DUSP3 [Reactome]
Phosphorylation at Tyr221 by DUSP6 [Reactome]; DUSP7 [Reactome]; DUSP4 [Reactome]; DUSP3 [Reactome]
Phosphorylation at Ser486 by TNF [REACH; PMID 25301843]; SQSTM1 [REACH, Sparser; PMID 28039525]
Phosphorylation at Ser496 by MAP2K5 [REACH; PMID 30132833]; TNF [REACH, Sparser; PMID 30586719]
Phosphorylation at Thr594 by CDK5 [PhosphoNetworks]
Phosphorylation at Thr733 by MAP2K5 [REACH; PMID 30132833]; BRAF [REACH; PMID 29483645]
Phosphorylation at Ser754 by BRAF [REACH, Sparser; PMID 29483645]; CDK1 [RLIMS-P; PMID 27713878]

Target: MAPK7
Identifier: Q13164
Protein name: Mitogen-activated protein kinase 7